Glycine cleavage in Caproicibacter fermentans 7D4C2

Genome GCF_014303955.1 (Clostridia); 5 of 5 orthologous groups present.

- GcvP1, Glycine cleavage system protein P (pyridoxal-binding), N-terminal domain (COG0403; EC 1.4.4.2): HCR03_RS06865 (WP_187037288.1, 441 aa)
  N(6)-[(R)-lipoyl]-L-lysyl-[glycine-cleavage complex H protein] + glycine + H(+) = N(6)-[(R)-S(8)-aminomethyldihydrolipoyl]-L-lysyl-[glycine-cleavage complex H protein] + CO2
- GcvP2, Glycine cleavage system protein P (pyridoxal-binding), C-terminal domain (COG1003; EC 1.4.4.2): HCR03_RS06870 (WP_066649791.1, 479 aa)
  N(6)-[(R)-lipoyl]-L-lysyl-[glycine-cleavage complex H protein] + glycine + H(+) = N(6)-[(R)-S(8)-aminomethyldihydrolipoyl]-L-lysyl-[glycine-cleavage complex H protein] + CO2
- GcvT, Glycine cleavage system protein T (aminomethyltransferase) (COG0404; EC 2.1.2.10): HCR03_RS06855 (WP_187037285.1, 362 aa)
  N(6)-[(R)-S(8)-aminomethyldihydrolipoyl]-L-lysyl-[protein] + (6S)-5,6,7,8-tetrahydrofolate = N(6)-[(R)-dihydrolipoyl]-L-lysyl-[protein] + (6R)-5,10-methylene-5,6,7,8-tetrahydrofolate + NH4(+)
- GcvH, Glycine cleavage system protein H (lipoate-binding) (COG0509): HCR03_RS06860 (WP_066649799.1, 128 aa)
- Lpd, Dihydrolipoyl dehydrogenase (COG1249; EC 1.8.1.4): HCR03_RS06880 (WP_187037293.1, 468 aa), HCR03_RS16030 (WP_187035352.1, 416 aa)
  N(6)-[(R)-dihydrolipoyl]-L-lysyl-[protein] + NAD(+) = N(6)-[(R)-lipoyl]-L-lysyl-[protein] + NADH + H(+)
